Organism: Ruegeria halocynthiae. Proteins placed by automatic annotation (unreviewed entries).

Sub-pathway: D-glyceraldehyde 3-phosphate and glycerone phosphate from D-glucose
Step 2 of 4: glucose-6-phosphate isomerase (EC 5.3.1.9). Genes: pgi (SAMN05444358_101634, A0A1H2SY61)
  alpha-D-glucose 6-phosphate = beta-D-fructose 6-phosphate [RHEA:11816]

Sub-pathway: D-glyceraldehyde 3-phosphate from glycerone phosphate
Step 1 of 1: triose-phosphate isomerase (EC 5.3.1.1). Genes: tpiA (SAMN05444358_101916, A0A1H2TT69)
  D-glyceraldehyde 3-phosphate = dihydroxyacetone phosphate [RHEA:18585]

Sub-pathway: pyruvate from D-glyceraldehyde 3-phosphate
Step 2 of 5: phosphoglycerate kinase (EC 2.7.2.3). Genes: pgk (SAMN05444358_101421, A0A1H2SBK5)
  (2R)-3-phosphoglycerate + ATP = (2R)-3-phospho-glyceroyl phosphate + ADP [RHEA:14801]
Step 3 of 5: phosphoglycerate mutase (2,3-diphosphoglycerate-dependent) (EC 5.4.2.11); phosphoglycerate mutase (2,3-diphosphoglycerate-independent) (EC 5.4.2.12). Genes: gpmI (SAMN05444358_102227, A0A1H2YDA7)
  (2R)-2-phosphoglycerate = (2R)-3-phosphoglycerate [RHEA:15901]
Step 4 of 5: phosphopyruvate hydratase (EC 4.2.1.11). Genes: eno (SAMN05444358_101522, A0A1H2SMN7)
  (2R)-2-phosphoglycerate = phosphoenolpyruvate + H2O [RHEA:10164]
Step 5 of 5: pyruvate kinase (EC 2.7.1.40). Genes: SAMN05444358_103256 (A0A1H2ZJ93)
  pyruvate + ATP = phosphoenolpyruvate + ADP + H(+) [RHEA:18157]

Not placed at a step:
Other members. Genes: SAMN05444358_101846 (A0A1H2TM80)

Pathway: glycolysis (carbohydrate degradation) in Ruegeria halocynthiae.
